One subsystem of Path2Models BMID000000142829, a genome-scale metabolic model of Methanosaeta harundinacea (strain 6Ac): 4 reactions and 5 genes.
The model assigns no subsystems; reactions are grouped by the KEGG pathway of their KEGG reaction, so a group may be only a fragment of its pathway. Arrows are two-way because the pipeline did not curate directions.

1. 3,4-Dihydroxy-L-phenylalanine carboxy-lyase, EC 4.1.1.25, 4.1.1.28
   H(+) + L-dopa zwitterion <=> CO(2) + dopamine  (intracellular)
   Genes: mfnA [Mhar_0758]

2. L-tyrosine carboxy-lyase (tyramine-forming), EC 4.1.1.25, 4.1.1.28
   H(+) + L-tyrosine zwitterion <=> CO(2) + tyramine  (intracellular)
   Genes: mfnA [Mhar_0758]

3. L-tyrosine:2-oxoglutarate aminotransferase, EC 2.6.1.1, 2.6.1.5, 2.6.1.57, 2.6.1.9
   2-oxoglutarate + L-tyrosine zwitterion <=> 3-(4-hydroxyphenyl)pyruvate + L-glutamate  (intracellular)
   Genes: MHAR_RS03595 [Mhar_0696] or MHAR_RS07095 [Mhar_1381] or MHAR_RS09515 [Mhar_1866] or hisC [Mhar_0171]

4. L-Tyrosine:oxygen oxidoreductase (deaminating), EC 1.4.3.2
   H(+) + H2O + dioxygen + L-tyrosine zwitterion <=> H(+) + NH4(+) + 3-(4-hydroxyphenyl)pyruvate + hydrogen peroxide  (intracellular)
   Genes: hisC [Mhar_0171] or MHAR_RS03595 [Mhar_0696] or MHAR_RS07095 [Mhar_1381] or MHAR_RS09515 [Mhar_1866]

Subsystem: Isoquinoline alkaloid biosynthesis